A KEGG organism pathway
Organism: Pantoea piersonii (Prokaryotes > Bacteria > Enterobacteria > Pantoea)
Genes are placed on KEGG's reference pathway by orthology. The organism may not use every step.

[Genes]
- tolC (N5580_02630): outer membrane channel protein TolC [K12340]
- N5580_03690: A24 family peptidase [K02464; EC 3.4.23.43, 2.1.1.-]
- secD (N5580_13835): protein translocase subunit SecD [K03072]
- secF (N5580_13830): protein translocase subunit SecF [K03074]
- secE (N5580_17100): preprotein translocase subunit SecE [K03073]
- secG (N5580_16100): preprotein translocase subunit SecG [K03075]
- secY (N5580_01570): preprotein translocase subunit SecY [K03076]
- yajC (N5580_13840): preprotein translocase subunit YajC [K03210]
- yidC (N5580_18370): membrane protein insertase YidC [K03217]
- secA (N5580_15180): preprotein translocase subunit SecA [K03070; EC 7.4.2.8]
- secM (N5580_15185): secA translation cis-regulator SecM [K13301]
- ftsY (N5580_00950): signal recognition particle-docking protein FtsY [K03110]
- secB (N5580_17825): protein-export chaperone SecB [K03071]
- ffh (N5580_03800): signal recognition particle protein [K03106; EC 3.6.5.4]
- tatA (N5580_17240): Sec-independent protein translocase subunit TatA [K03116]
- tatB (N5580_17235): Sec-independent protein translocase protein TatB [K03117]
- tatC (N5580_17230): Sec-independent protein translocase subunit TatC [K03118]
- tatE (N5580_12770): twin-arginine translocase subunit TatE [K03425]
- vgrG (N5580_05065): type VI secretion system tip protein VgrG [K11904]
- hcp (N5580_05060): type VI secretion system tube protein Hcp [K11903]
- hcp (N5580_05635): type VI secretion system tube protein Hcp [K11903]
- hcp (N5580_06360): type VI secretion system tube protein Hcp [K11903]
- N5580_15775: Hcp family type VI secretion system effector [K11903]
- hcp (N5580_15845): type VI secretion system tube protein Hcp [K11903]
- hcp (N5580_19160): type VI secretion system tube protein Hcp [K11903]
- N5580_20940: type VI secretion system tube protein Hcp [K11903]
- tssJ (N5580_05115): type VI secretion system lipoprotein TssJ [K11906]
- tssJ (N5580_20900): type VI secretion system lipoprotein TssJ [K11906]
- N5580_05095: type VI secretion protein VasK [K11891]
- tssM (N5580_10125): type VI secretion system membrane subunit TssM [K11891]
- tssM (N5580_20915): type VI secretion system membrane subunit TssM [K11891]
- tssL (N5580_05050): type VI secretion system protein TssL, short form [K11892]
- icmH (N5580_10120): type IVB secretion system protein IcmH/DotU [K11892]
- N5580_20910: DotU family type VI secretion system protein [K11892]
- tssH (N5580_05125): type VI secretion system ATPase TssH [K11907]
- tssH (N5580_20980): type VI secretion system ATPase TssH [K11907]

The pathway described above: Bacterial secretion system - Pantoea piersonii
KEGG pathway kpie03070
Class: Environmental Information Processing > Membrane transport
